Organism: Mycobacterium avium sub paratuberculosis K-10, genome GCF_000007865.1 (Actinomycetota); 11 of 11 orthologous groups of one pathway present.

- PrsA, Phosphoribosylpyrophosphate synthetase (COG0462; EC 2.7.6.1): MAP_RS04980 (WP_003877535.1, 326 aa)
  D-ribose 5-phosphate + ATP = 5-phospho-alpha-D-ribose 1-diphosphate + AMP + H(+)
- HisG, ATP phosphoribosyltransferase (COG0040; EC 2.4.2.17): MAP_RS09380 (WP_003872173.1, 284 aa)
  1-(5-phospho-beta-D-ribosyl)-ATP + diphosphate = 5-phospho-alpha-D-ribose 1-diphosphate + ATP
- HisI2, Phosphoribosyl-ATP pyrophosphohydrolase (COG0140; EC 3.6.1.31): MAP_RS09385 (WP_010949376.1, 93 aa)
  1-(5-phospho-beta-D-ribosyl)-ATP + H2O = 1-(5-phospho-beta-D-ribosyl)-5'-AMP + diphosphate + H(+)
- HisI1, Phosphoribosyl-AMP cyclohydrolase (COG0139; EC 3.5.4.19): MAP_RS06600 (WP_003877733.1, 115 aa)
  1-(5-phospho-beta-D-ribosyl)-5'-AMP + H2O = 1-(5-phospho-beta-D-ribosyl)-5-[(5-phospho-beta-D-ribosylamino)methylideneamino]imidazole-4-carboxamide
- HisA, Phosphoribosylformimino-5-aminoimidazole carboxamide ribonucleotide (ProFAR) isomerase (COG0106; EC 5.3.1.16): MAP_RS06585 (WP_003876209.1, 243 aa)
  1-(5-phospho-beta-D-ribosyl)-5-[(5-phospho-beta-D-ribosylamino)methylideneamino]imidazole-4-carboxamide = 5-[(5-phospho-1-deoxy-D-ribulos-1-ylimino)methylamino]-1-(5-phospho-beta-D-ribosyl)imidazole-4-carboxamide
- HisF, Imidazole glycerol-phosphate, synthase subunit (COG0107; EC 4.3.2.10): MAP_RS06595 (WP_003876211.1, 265 aa)
  5-[(5-phospho-1-deoxy-D-ribulos-1-ylimino)methylamino]-1-(5-phospho-beta-D-ribosyl)imidazole-4-carboxamide + L-glutamine = D-erythro-1-(imidazol-4-yl)glycerol 3-phosphate + 5-amino-1-(5-phospho-beta-D-ribosyl)imidazole-4-carboxamide + L-glutamate + H(+)
- HisH, Imidazole glycerol-phosphate synthase, glutamine amidotransferase subunit (COG0118; EC 4.3.2.10): MAP_RS06580 (WP_003876208.1, 206 aa)
  5-[(5-phospho-1-deoxy-D-ribulos-1-ylimino)methylamino]-1-(5-phospho-beta-D-ribosyl)imidazole-4-carboxamide + L-glutamine = D-erythro-1-(imidazol-4-yl)glycerol 3-phosphate + 5-amino-1-(5-phospho-beta-D-ribosyl)imidazole-4-carboxamide + L-glutamate + H(+)
- HisB2, Imidazole glycerol-phosphate dehydratase (COG0131; EC 4.2.1.19): MAP_RS06575 (WP_003876207.1, 207 aa)
  D-erythro-1-(imidazol-4-yl)glycerol 3-phosphate = 3-(imidazol-4-yl)-2-oxopropyl phosphate + H2O
- HisB1/GmhB, Histidinol phosphatase, HAD superfamily (COG0241; EC 3.1.3.15): MAP_RS04745 (WP_003872789.1, 188 aa), MAP_RS23875 (WP_010949896.1, 184 aa)
  L-histidinol phosphate + H2O = L-histidinol + phosphate
- HIS2, Histidinol phosphatase, PHP family (COG1387; EC 3.1.3.15): MAP_RS00885 (WP_010948767.1, 334 aa)
  L-histidinol phosphate + H2O = L-histidinol + phosphate
- HisD, Histidinol dehydrogenase (COG0141; EC 1.1.1.23): MAP_RS06565 (WP_003876205.1, 467 aa)
  L-histidinol + 2 NAD(+) + H2O = L-histidine + 2 NADH + 3 H(+)

Pathway or system: Histidine biosynthesis.
